Clusters of the STRING functional association network
Organism: Ovis aries

Mixed, incl. Respiratory chain complex II assembly, and Complex 1 LYR protein domain: SRPX, W5P389_SHEEP, SDHAF3, ATP11A, EBPL, SDHAF1, SDHAF4, LOC101116640, LYRM2, SDHAF2, ADGRL4, LYRM1, TMEM127, LYRM9, W5Q7X5_SHEEP, W5Q962_SHEEP, RERGL
Respiratory chain complex II assembly: W5P389_SHEEP, SDHAF3, SDHAF1, SDHAF2, TMEM127, W5Q7X5_SHEEP
Mixed, incl. Cholestenol delta-isomerase activity, and Sushi repeat-containing protein SRPX-like: SRPX, ATP11A, EBPL, SDHAF4, LOC101116640, ADGRL4, W5Q962_SHEEP, RERGL
Mixed, incl. Quinone biosynthetic process, and Terpenoid backbone biosynthesis: COQ9, COQ6, COQ8A, BEAN1, COQ2, UBIAD1, GGPS1, CCNL2, FNTA, DHDDS, COQ8B, RCE1, NUS1, CLASRP, COQ4, ITPRIPL2, PDSS2, CIRBP, COQ7, COQ3, COQ5, ADCK2, NUDCD1, PDSS1, W5Q487_SHEEP, PGGT1B, ZMPSTE24, ZNF148, EMP1, GABPB2, CHURC1, FNTB
Quinone biosynthetic process, and Terpenoid backbone biosynthesis: COQ9, COQ6, COQ8A, BEAN1, COQ2, UBIAD1, GGPS1, FNTA, DHDDS, COQ8B, RCE1, NUS1, COQ4, PDSS2, COQ7, COQ3, COQ5, PDSS1, W5Q487_SHEEP, PGGT1B, ZMPSTE24, CHURC1, FNTB
Ubiquinol biosynthesis, and Dolichyl diphosphate metabolic process: COQ9, COQ6, COQ2, GGPS1, DHDDS, COQ8B, NUS1, COQ4, PDSS2, COQ7, COQ3, COQ5, PDSS1
Ubiquinone biosynthesis complex: COQ9, COQ6, COQ7, COQ3, COQ5
Polyprenyl synthetase, and Polyprenyltransferase activity: COQ2, GGPS1, DHDDS, NUS1, PDSS2, PDSS1
Protein farnesyltransferase complex, and CAAX-box protein processing: FNTA, RCE1, ZMPSTE24, CHURC1, FNTB
Mixed, incl. Suppressor of white apricot, and RBM3/CIRBP, RNA recognition motif: CCNL2, CLASRP, ITPRIPL2, CIRBP, EMP1, GABPB2
Mixed, incl. Triglyceride catabolism, and Regulation of sequestering of triglyceride: NPC1-2, NPC2, ADRB3, SREBF1, CIDEA, RETN, PDK4, FITM2, SCAP, ABHD5, TMEM26, NRF1, PNPLA2, PPARGC1A, PPARGC1B, CIDEC, W5P9N5_SHEEP, ABCG8, ABCG5, LIPE, NPC1, UCP2, PLIN3, UCP3, FABP5, FABP9, PLIN5, FABP4, FABP12, PLIN4, EBF2, W5PL85_SHEEP, ANKRD24, ABCG1, W5PNE6_SHEEP, PLIN1, PPARD, INSIG2, UCP1, ADIPOR2, FABP6, W5PVP9_SHEEP, ABCA10, PLIN2, NPC1L1, KLF5, FABP2, MYCN, BSCL2, PRDM16, ADIPOR1, SCARB1, SMPD1, SREBF2, PPARA, ADIPOQ, FABP1
Mixed, incl. Triglyceride catabolism, and Regulation of sequestering of triglyceride: ADRB3, CIDEA, RETN, PDK4, FITM2, ABHD5, TMEM26, NRF1, PNPLA2, PPARGC1A, PPARGC1B, CIDEC, W5P9N5_SHEEP, LIPE, UCP2, PLIN3, UCP3, FABP5, FABP9, PLIN5, FABP4, FABP12, PLIN4, EBF2, W5PL85_SHEEP, ANKRD24, W5PNE6_SHEEP, PLIN1, PPARD, UCP1, ADIPOR2, FABP6, W5PVP9_SHEEP, ABCA10, PLIN2, KLF5, FABP2, BSCL2, PRDM16, ADIPOR1, PPARA, ADIPOQ, FABP1
Mixed, incl. Regulation of sequestering of triglyceride, and Oxidative phosphorylation uncoupler activity: ADRB3, CIDEA, RETN, PDK4, FITM2, ABHD5, TMEM26, NRF1, PNPLA2, PPARGC1A, PPARGC1B, CIDEC, W5P9N5_SHEEP, LIPE, UCP2, PLIN3, UCP3, PLIN5, FABP4, PLIN4, ANKRD24, PLIN1, UCP1, ADIPOR2, PLIN2, BSCL2, PRDM16, ADIPOR1, PPARA, ADIPOQ
Mixed, incl. Regulation of sequestering of triglyceride, and Oxidative phosphorylation uncoupler activity: ADRB3, CIDEA, RETN, PDK4, ABHD5, TMEM26, NRF1, PNPLA2, PPARGC1A, PPARGC1B, CIDEC, W5P9N5_SHEEP, LIPE, UCP2, PLIN3, UCP3, PLIN5, FABP4, PLIN1, UCP1, ADIPOR2, PRDM16, ADIPOR1, PPARA, ADIPOQ
Mixed, incl. Regulation of sequestering of triglyceride, and Diet induced thermogenesis: ADRB3, CIDEA, ABHD5, TMEM26, PNPLA2, CIDEC, LIPE, PLIN3, PLIN5, FABP4, PLIN1, UCP1, PRDM16
Domains present in proteins implicated in post-mortem DNA fragmentation, and Hormone-sensitive lipase activity: CIDEA, CIDEC, LIPE, FABP4, PLIN1
Mixed, incl. PGC-1, and Peroxisome proliferator-activated receptor: NRF1, PPARGC1A, PPARGC1B, W5P9N5_SHEEP, UCP2, PPARA
Perilipin family, and Fat storage-inducing transmembrane protein: FITM2, PLIN4, ANKRD24, PLIN2, BSCL2
Cytosolic fatty-acid binding: FABP5, FABP9, PPARD, FABP6, FABP2, FABP1
Cholesterol efflux, and SREBP signaling pathway: NPC1-2, NPC2, SREBF1, SCAP, ABCG8, ABCG5, NPC1, ABCG1, INSIG2, NPC1L1, MYCN, SCARB1, SMPD1, SREBF2
SREBP signaling pathway, and NPC1-like: SREBF1, SCAP, NPC1, INSIG2, MYCN, SREBF2
ABC-2 type transporter, and NPC1-like: ABCG8, ABCG5, ABCG1, NPC1L1, SCARB1
Biosynthesis of unsaturated fatty acids: HSD17B12, SCD5, W5NWS0_SHEEP, ELOVL6, ELOVL4, ELOVL7, W5PH76_SHEEP, LOC101112590, HACD1, FADS1, HACD4, SCD, ELOVL2, ABLIM1, ELOVL5, CLPTM1L, SMPD4, ELOVL3, HACD3, HACD2, ELOVL1
Biosynthesis of unsaturated fatty acids: HSD17B12, SCD5, ELOVL6, ELOVL4, W5PH76_SHEEP, LOC101112590, HACD1, FADS1, HACD4, SCD, ELOVL2, ELOVL5, HACD2
Protein-tyrosine phosphatase-like, PTPLA, and Fatty acid elongase complex: HSD17B12, ELOVL6, LOC101112590, HACD1, HACD4, SCD, HACD2
Glycerolipid metabolism, and glycerol-3-phosphate metabolic process: BTN1A1, AGPAT1, PLPP5, FABP3, W5NU58_SHEEP, W5NUN6_SHEEP, LPIN3, GPAT4, GPAT3, AGPAT2, LIPG, PLPP4, AGPAT4, CEL, W5P662_SHEEP, MGLL, AGPAT5, PLPP1, PLPP3, GPD2, DGKB, PLPP2, DGKI, LPIN2, GPAM, AGPAT3, MOGAT2, LOC101107387, LOC101110266, DGAT2, CLPS, TKFC, AGK, GPAT2, DGAT1, ADPRM, MBOAT2, GPD1L, W5Q0P1_SHEEP, LPIN1, PNLIPRP3, PNLIP, SLC27A6, PNLIPRP2, GPD1, PNPLA3, LCLAT1, MOGAT1, DGKG, LIPH, LIPC
Glycerolipid metabolism: AGPAT1, PLPP5, W5NUN6_SHEEP, LPIN3, GPAT4, GPAT3, AGPAT2, LIPG, PLPP4, AGPAT4, CEL, MGLL, AGPAT5, PLPP1, PLPP3, GPD2, DGKB, DGKI, LPIN2, GPAM, AGPAT3, MOGAT2, LOC101107387, LOC101110266, DGAT2, CLPS, TKFC, AGK, GPAT2, ADPRM, MBOAT2, GPD1L, W5Q0P1_SHEEP, PNLIPRP3, PNLIP, PNLIPRP2, GPD1, PNPLA3, LCLAT1, MOGAT1, DGKG, LIPH, LIPC
Glycerolipid metabolism: PLPP5, W5NUN6_SHEEP, LPIN3, AGPAT2, LIPG, PLPP4, CEL, MGLL, PLPP1, PLPP3, DGKB, DGKI, LPIN2, MOGAT2, LOC101107387, LOC101110266, DGAT2, CLPS, W5Q0P1_SHEEP, PNLIPRP3, PNLIP, PNLIPRP2, PNPLA3, MOGAT1, DGKG, LIPH, LIPC
Glycerolipid metabolism: PLPP5, LPIN3, AGPAT2, LIPG, PLPP4, CEL, MGLL, PLPP1, PLPP3, LPIN2, LOC101107387, DGAT2, CLPS, W5Q0P1_SHEEP, PNLIPRP3, PNLIP, PNLIPRP2, PNPLA3, MOGAT1, LIPC
Phosphatidate phosphatase activity, and Diacylglycerol acyltransferase: PLPP5, LPIN3, AGPAT2, LIPG, PLPP4, PLPP1, PLPP3, LPIN2, LOC101107387, DGAT2, W5Q0P1_SHEEP, PNPLA3, LIPC
Mixed, incl. Diacylglycerol diphosphate phosphatase activity, and Lipoprotein lipase activity: PLPP5, LIPG, PLPP4, LOC101107387, DGAT2, W5Q0P1_SHEEP, PNPLA3, LIPC
LIPIN family, and ceramide-1-phosphate phosphatase activity: LPIN3, AGPAT2, PLPP1, PLPP3, LPIN2
Digestion of dietary lipid: CEL, CLPS, PNLIPRP3, PNLIP, PNLIPRP2
ZC3H15/TMA46 family, C-terminal, and GTP1/OBG, conserved site: DRG2, W5P7A0_SHEEP, RWDD1, DRG1, ZC3H15
Phospholipid/glycerol acyltransferase, and glycerol-3-phosphate dehydrogenase complex: AGPAT1, GPAT4, AGPAT4, AGPAT5, GPD2, GPAM, AGPAT3, TKFC, AGK, ADPRM, MBOAT2, GPD1L, GPD1, LCLAT1
Acyltransferase C-terminus, and 1-acyl-sn-glycerol-3-phosphate acyltransferase: AGPAT1, GPAT4, AGPAT4, AGPAT5, AGPAT3
glycerol-3-phosphate dehydrogenase complex, and Fructose catabolic process: GPD2, GPAM, TKFC, ADPRM, GPD1L, GPD1
Mixed, incl. Retinol O-fatty-acyltransferase activity, and LIPIN family: BTN1A1, FABP3, PLPP2, DGAT1, LPIN1, SLC27A6
Phosphatidic acid transfer activity, and Phospholipid metabolism: PRELID3A, CDS1, PRELID1, TAZ, CDIPT, PGS1, W5P7P4_SHEEP, PTPMT1, PISD, TRIAP1, PRELID3B, W5Q616_SHEEP, CDS2, W5Q8W2_SHEEP, CRLS1, DHRS1
Phospholipid metabolism: CDS1, CDIPT, PGS1, PISD, CDS2, CRLS1
